Organism: Xanthomonas cerealis pv. cerealis. Proteins placed by automatic annotation (unreviewed entries).

Other members. Genes: E4A48_13800 (A0A514EF10)

Pathway: alginate biosynthesis (glycan biosynthesis) in Xanthomonas cerealis pv. cerealis.
